Pyruvate fermentation in Paenibacillus selenitireducens

Class: Fermentation. Proteins placed by automatic annotation (unreviewed entries).

Sub-pathway: formate from pyruvate
Step 1 of 1: formate C-acetyltransferase (EC 2.3.1.54). Genes: BVG16_02995 (A0A1T2XN50)
  formate + acetyl-CoA = pyruvate + CoA [RHEA:11844]
